L-lysine biosynthesis via DAP pathway in Actinomadura logoneensis

Class: Amino-acid biosynthesis. Proteins placed by automatic annotation (unreviewed entries).

Sub-pathway: (S)-tetrahydrodipicolinate from L-aspartate
Step 1 of 4: aspartate kinase (EC 2.7.2.4). Genes: DZF91_05805 (A0A372JS85)
  L-aspartate + ATP = 4-phospho-L-aspartate + ADP [RHEA:23776]
Step 2 of 4: aspartate-semialdehyde dehydrogenase (EC 1.2.1.11). Genes: asd (DZF91_04755, A0A372JRT6)
  L-aspartate 4-semialdehyde + phosphate + NADP(+) = 4-phospho-L-aspartate + NADPH + H(+) [RHEA:24284]
Step 3 of 4: 4-hydroxy-tetrahydrodipicolinate synthase (EC 4.3.3.7). Genes: dapA (DZF91_17965, A0A372JJS4)
  L-aspartate 4-semialdehyde + pyruvate = (2S,4S)-4-hydroxy-2,3,4,5-tetrahydrodipicolinate + H2O + H(+) [RHEA:34171]
Step 4 of 4: 4-hydroxy-tetrahydrodipicolinate reductase (EC 1.17.1.8). Genes: dapB (DZF91_34670, A0A372JAP3)
  (S)-2,3,4,5-tetrahydrodipicolinate + NADP(+) + H2O = (2S,4S)-4-hydroxy-2,3,4,5-tetrahydrodipicolinate + NADPH + H(+) [RHEA:35331]
  (S)-2,3,4,5-tetrahydrodipicolinate + NAD(+) + H2O = (2S,4S)-4-hydroxy-2,3,4,5-tetrahydrodipicolinate + NADH + H(+) [RHEA:35323]

Sub-pathway: DL-2,6-diaminopimelate from LL-2,6-diaminopimelate
Step 1 of 1: diaminopimelate epimerase (EC 5.1.1.7). Genes: dapF (DZF91_35015, A0A372JAL6)
  (2S,6S)-2,6-diaminopimelate = meso-2,6-diaminopimelate [RHEA:15393]

Sub-pathway: L-lysine from DL-2,6-diaminopimelate
Step 1 of 1: diaminopimelate decarboxylase (EC 4.1.1.20). Genes: lysA (DZF91_16115, A0A372JL08)
  meso-2,6-diaminopimelate + H(+) = L-lysine + CO2 [RHEA:15101]
